Lipid metabolism > glycerolipid biosynthesis > phosphatidate > plastidial phosphatidate biosynthesis > dihydroxyacetone phosphate reductase (SFD1)
Aegilops tauschii, MapMan bin assignment (PLAZA 5.0)

Identifier: 5.2.1.1.1
Parent bin: Lipid metabolism > glycerolipid biosynthesis > phosphatidate > plastidial phosphatidate biosynthesis

Genes assigned to this bin (1):
- AET4Gv20696400
